One subsystem of Gut microbiome atlas model msp_1312, a genome-scale metabolic model of unclassified Oscillibacter (metagenomic species pangenome msp_1312): 8 reactions.
The model file names no subsystems; reactions are grouped by the subsystem or pathway that their identifiers have in BiGG, VMH, KEGG or MetaCyc, so a group may be only a fragment of its pathway.

1. 5-Aminolevulinate hydro-lyase(adding 5-aminolevulinate and, EC 4.2.1.24
   2 5-Aminolevulinate → 2 H2O + H+ + Porphobilinogen  (cytosol)

2. Porphobilinogen ammonia-lyase (polymerizing), EC 2.5.1.61, 4.3.1.8
   H2O + 4 Porphobilinogen → 4 NH3 + Hydroxymethylbilane  (cytosol)

3. Hydroxymethylbilane hydro-lyase(cyclizing), EC 4.2.1.75
   Hydroxymethylbilane ⇌ H2O + UroporphyrinogenIII  (cytosol)

4. Protoporphyrin ferro-lyase, EC 4.99.1.1
   Protoporphyrin + Fe2+ → Heme + 2 H+  (cytosol)

5. (S)-4-Amino-5-oxopentanoate 4,5-aminomutase, EC 5.4.3.8
   5-Aminolevulinate ⇌ L-Glutamate1-semialdehyde  (cytosol)

6. L-glutamate-semialdehyde: NADP+, EC 1.2.1.70
   NADPH + H+ + L-Glutamyl-tRNA-Glu ⇌ NADP + L-Glutamate1-semialdehyde + tRNA-Glu  (cytosol)

7. L-Glutamate:tRNA(Glu) ligase (AMP-forming), EC 6.1.1.17, 6.1.1.24
   ATP + L-Glutamate + H+ + tRNA-Glu → PPi + AMP + L-Glutamyl-tRNA-Glu  (cytosol)

8. Mg-protoporphyrin IX magnesium-lyase, EC 6.6.1.1
   H2O + ATP + Mg + Protoporphyrin ⇌ ADP + Phosphate + 3 H+ + Mg-protoporphyrin IX  (cytosol)

Subsystem: Porphyrin and chlorophyll metabolism